Phosphatidylglycerol biosynthesis in Halomonas eurihalina

Class: Phospholipid metabolism. Proteins placed by automatic annotation (unreviewed entries).

Sub-pathway: phosphatidylglycerol from CDP-diacylglycerol
Step 2 of 2: phosphatidylglycerophosphatase (EC 3.1.3.27). Genes: FZZ93_15160 (A0A5D9CTR1), FZZ93_07325 (A0A5D9D7V9)
  a 1,2-diacyl-sn-glycero-3-phospho-(1'-sn-glycero-3'-phosphate) + H2O = a 1,2-diacyl-sn-glycero-3-phospho-(1'-sn-glycerol) + phosphate [RHEA:33751]
